A KEGG organism pathway
Organism: Candidatus Southlakia epibionticum (Prokaryotes > Bacteria > Bacteria incertae sedis > Southlakia)
Genes are placed on KEGG's reference pathway by orthology. The organism may not use every step.
Only part of this genome's gene assignments is listed here.

Genes
* pnp (SEML1_0093): polyribonucleotide nucleotidyltransferase [K00962; EC 2.7.7.8]
* ruvC (SEML1_0774): crossover junction endodeoxyribonuclease RuvC [K01159; EC 3.1.21.10]
* dnaB (SEML1_0401): replicative DNA helicase [K02314; EC 5.6.2.3]
* SEML1_0062: DNA primase [K02316; EC 2.7.7.101]
* polA (SEML1_0066): DNA polymerase I [K02335; EC 2.7.7.7]
* dnaE (SEML1_0529): DNA polymerase III subunit alpha [K02337; EC 2.7.7.7]
* dnaN (SEML1_0002): DNA polymerase III subunit beta [K02338; EC 2.7.7.7]
* SEML1_0441: DNA polymerase III subunit delta' [K02341; EC 2.7.7.7]
* dnaX (SEML1_0402): DNA polymerase III subunit gamma/tau [K02343; EC 2.7.7.7]
* SEML1_0098: single-strand DNA-binding protein [K03111]
* ruvA (SEML1_0772): Holliday junction branch migration protein RuvA [K03550]
* ruvB (SEML1_0770): holliday junction DNA helicase RuvB [K03551; EC 5.6.2.4]
* recA (SEML1_0767): recombination protein RecA [K03553]
* recX (SEML1_0765): regulatory protein [K03565]
* recO (SEML1_0248): DNA repair protein RecO (recombination protein O) [K03584]
* recF (SEML1_0003): DNA replication and repair protein RecF [K03629]
* recG (SEML1_0505): ATP-dependent DNA helicase RecG [K03655; EC 5.6.2.4]
* SEML1_0668: ATP-dependent DNA helicase UvrD/PcrA/SRS2 [K03657; EC 5.6.2.4]
* priA (SEML1_0166): primosomal protein N' (replication factor Y) (superfamily II helicase) [K04066; EC 5.6.2.4]
* recJ (SEML1_0169): single-stranded-DNA-specific exonuclease [K07462; EC 3.1.-.-]
* SEML1_0264: ATP-dependent DNA helicase PIF1 [K15255; EC 5.6.2.3]

Name of this pathway: Homologous recombination - Candidatus Southlakia epibionticum
KEGG pathway sepb03440
Class: Genetic Information Processing > Replication and repair
